Nitrogen metabolism in Lentibacillus persicus DSM 22530
Subsystem of EMBL GEMs Lentibacillus persicus DSM 22530, a genome-scale metabolic model of Lentibacillus persicus DSM 22530. It holds 3 reactions and 1 gene.
The model file names no subsystems; reactions are grouped by the subsystem or pathway that their identifiers have in BiGG, VMH, KEGG or MetaCyc, so a group may be only a fragment of its pathway.

1. Carbamate kinase, EC 2.7.2.2
   ATP + CO2 + Ammonium <=> ADP + Carbamoyl phosphate + 2 H+  (cytosol)

2. Nitric oxide dioxygenase, EC 1.14.12.17
   NADH + 2 Nitric oxide + 2 O2 => H+ + NAD+ + 2 Nitrate  (cytosol)
   Genes: WP_090087403.1

3. Nitric oxide dioxygenase, EC 1.14.12.17
   NADPH + 2 Nitric oxide + 2 O2 => H+ + NADP+ + 2 Nitrate  (cytosol)
   Genes: WP_090087403.1